Organism: Beta vulgaris
Source: MapMan bin assignment (PLAZA 5.0)

Genes assigned to this bin (3):
- EL10Ac8g19104
- EL10Ac8g19101
- EL10Ac6g15197

MapMan bin: Phytohormone action > jasmonic acid > biosynthesis > oxophytodienoate reductase (OPR3)
Identifier: 11.7.1.6
Parent bin: Phytohormone action > jasmonic acid > biosynthesis
